Organism: Solirubrobacter pauli. Proteins placed by automatic annotation (unreviewed entries).

Sub-pathway: isocitrate from oxaloacetate
Step 1 of 2: citrate synthase (unknown stereospecificity) (EC 2.3.3.16); citrate (Si)-synthase (EC 2.3.3.1). Genes: C8N24_1872 (A0A660LDZ6)
  oxaloacetate + acetyl-CoA + H2O = citrate + CoA + H(+) [RHEA:16845]
Step 2 of 2: aconitate hydratase (EC 4.2.1.3). Genes: C8N24_1924 (A0A660LCV3)
  citrate = D-threo-isocitrate [RHEA:10336]

Sub-pathway: succinyl-CoA from 2-oxoglutarate (dehydrogenase route)
Step 1 of 1: dihydrolipoyllysine-residue succinyltransferase (EC 2.3.1.61); oxoglutarate dehydrogenase (succinyl-transferring) (EC 1.2.4.2). Genes: C8N24_1899 (A0A660LDT5)
  N(6)-[(R)-dihydrolipoyl]-L-lysyl-[protein] + succinyl-CoA = N(6)-[(R)-S(8)-succinyldihydrolipoyl]-L-lysyl-[protein] + CoA [RHEA:15213]
  N(6)-[(R)-lipoyl]-L-lysyl-[protein] + 2-oxoglutarate + H(+) = N(6)-[(R)-S(8)-succinyldihydrolipoyl]-L-lysyl-[protein] + CO2 [RHEA:12188]

Sub-pathway: succinate from succinyl-CoA (ligase route)
Step 1 of 1: succinate--CoA ligase (ADP-forming) (EC 6.2.1.5); succinate--CoA ligase (GDP-forming) (EC 6.2.1.4). Genes: sucC (C8N24_2641, A0A660LEQ0), sucD (C8N24_2640, A0A660LF09)
  succinate + ATP + CoA = succinyl-CoA + ADP + phosphate [RHEA:17661]
  GTP + succinate + CoA = succinyl-CoA + GDP + phosphate [RHEA:22120]

Not placed at a step:
Other members. Genes: C8N24_6219 (A0A660L423)

Pathway: tricarboxylic acid cycle (carbohydrate metabolism) in Solirubrobacter pauli.
